A KEGG organism pathway
Organism: Stenotrophomonas indicatrix (Prokaryotes > Bacteria > other Gammaproteobacteria > Stenotrophomonas)
Projected from a reference pathway through KEGG orthologs, so not all of it need apply to this organism.

[Reactions]
Gangliotriaosylceramide-II3 sulfate => Lactosylceramide sulfate. Gangliotriaosylceramide-II3 sulfate + H2O <=> Lactosylceramide sulfate + N-Acetyl-D-galactosamine (R12963, EC 3.2.1.52). Catalysed by hexosaminidase: DAIF1_35480.
Globoside => alpha-D-Galactosyl-(1->4)-beta-D-galactosyl-(1->4)-beta-D-glucosyl-(1<->1)-ceramide. alpha-D-Galactosyl-(1->4)-beta-D-galactosyl-(1->4)-beta-D-glucosyl-(1<->1)-ceramide + N-Acetyl-D-galactosamine <=> Globoside + H2O (R04184, EC 3.2.1.52). Catalysed by hexosaminidase: DAIF1_35480.
N-Acetyl-D-galactosaminyl-(N-acetylneuraminyl)-D-galactosyl-D-glucosylceramide => GM3. N-Acetyl-D-galactosaminyl-(N-acetylneuraminyl)-D-galactosyl-D-glucosylceramide + H2O <=> GM3 + N-Acetyl-D-galactosamine (R04586, EC 3.2.1.52). Catalysed by hexosaminidase: DAIF1_35480.
GA2 => Lactosylceramide. GA2 + H2O <=> Lactosylceramide + N-Acetyl-D-galactosamine (R03492, EC 3.2.1.52). Catalysed by hexosaminidase: DAIF1_35480.

This pathway is Sphingolipid metabolism - Stenotrophomonas indicatrix.
KEGG pathway sinc00600
Class: Metabolism > Lipid metabolism
